# Pyrimidine metabolism - Methylophilus sp. TWE2
KEGG pathway meu00240
Organism: Methylophilus sp. TWE2 (Prokaryotes > Bacteria > Betaproteobacteria > Methylophilus)
Derived from the reference map by orthology, which does not show that the pathway is active here.
Class: Metabolism > Nucleotide metabolism

Pyrimidine deoxyribonucleotide biosynthesis, UDP => dTTP (module M00938, complete in this genome)
1. UDP => dUDP. dUDP + Thioredoxin disulfide + H2O <=> Thioredoxin + UDP (R02018, EC 1.17.4.1). Catalysed by ribonucleoside-diphosphate reductase alpha chain: ACJ67_01210, ACJ67_10200; ribonucleoside-diphosphate reductase beta chain: ACJ67_10195.
2. dUDP <=> dUTP. ATP + dUDP <=> ADP + dUTP (R02331, EC 2.7.4.6). Catalysed by nucleoside-diphosphate kinase: ACJ67_06810.
3. dUTP => dUMP. dUTP + H2O <=> dUMP + Diphosphate (R02100, EC 3.6.1.23). Catalysed by dUTP diphosphatase: ACJ67_02765.
4. dUMP => dTMP. dUMP + 5,10-Methylenetetrahydrofolate <=> Dihydrofolate + dTMP (R02101, EC 2.1.1.45). Catalysed by thymidylate synthase: ACJ67_06685.
5. dTMP => dTDP. ATP + dTMP <=> ADP + dTDP (R02094, EC 2.7.4.9). Catalysed by dTMP kinase: tmk (ACJ67_08430).
6. dTDP <=> dTTP. ATP + dTDP <=> ADP + dTTP (R02093, EC 2.7.4.6). Catalysed by nucleoside-diphosphate kinase: ACJ67_06810.

Pyrimidine ribonucleotide biosynthesis, UMP => UDP/UTP,CDP/CTP (module M00052, complete in this genome)
1. UMP <=> UDP. ATP + UMP <=> ADP + UDP (R00158, EC 2.7.4.22). Catalysed by uridylate kinase: ACJ67_05840.
2. UDP <=> UTP. ATP + UDP <=> ADP + UTP (R00156, EC 2.7.4.6). Catalysed by nucleoside-diphosphate kinase: ACJ67_06810.
3. UTP => CTP. ATP + UTP + Ammonia <=> ADP + Orthophosphate + CTP (R00571, EC 6.3.4.2). Catalysed by CTP synthase: pyrG (ACJ67_06580). Alternatively: ATP + UTP + L-Glutamine + H2O <=> ADP + Orthophosphate + CTP + L-Glutamate (R00573, EC 6.3.4.2). Catalysed by CTP synthase: pyrG.
4. CTP <=> CDP. ATP + CDP <=> ADP + CTP (R00570, EC 2.7.4.6). Catalysed by nucleoside-diphosphate kinase: ACJ67_06810.

Deoxyribonucleotide biosynthesis, ADP/GDP/CDP/UDP => dATP/dGTP/dCTP/dUTP (module M00053, complete in this genome)
1. ADP => dADP. dADP + Thioredoxin disulfide + H2O <=> Thioredoxin + ADP (R02017, EC 1.17.4.1). Catalysed by ribonucleoside-diphosphate reductase alpha chain: ACJ67_01210, ACJ67_10200; ribonucleoside-diphosphate reductase beta chain: ACJ67_10195.
2. dADP => dATP. ATP + dADP <=> ADP + dATP (R01137, EC 2.7.4.6). Catalysed by nucleoside-diphosphate kinase: ACJ67_06810.
3. New starting compound: GDP => dGDP. dGDP + Thioredoxin disulfide + H2O <=> GDP + Thioredoxin (R02019, EC 1.17.4.1). Catalysed by ribonucleoside-diphosphate reductase alpha chain: ACJ67_01210, ACJ67_10200; ribonucleoside-diphosphate reductase beta chain: ACJ67_10195.
4. dGDP => dGTP. ATP + dGDP <=> ADP + dGTP (R01857, EC 2.7.4.6). Catalysed by nucleoside-diphosphate kinase: ACJ67_06810.
5. New starting compound: CDP => dCDP. dCDP + Thioredoxin disulfide + H2O <=> Thioredoxin + CDP (R02024, EC 1.17.4.1). Catalysed by ribonucleoside-diphosphate reductase alpha chain: ACJ67_01210, ACJ67_10200; ribonucleoside-diphosphate reductase beta chain: ACJ67_10195.
6. dCDP <=> dCTP. ATP + dCDP <=> ADP + dCTP (R02326, EC 2.7.4.6). Catalysed by nucleoside-diphosphate kinase: ACJ67_06810.
7. New starting compound: UDP => dUDP. Reaction R02018 (ACJ67_01210, ACJ67_10200, ACJ67_10195), as in step 1 of module M00938.
8. dUDP <=> dUTP. Reaction R02331 (ACJ67_06810), as in step 2 of module M00938.

De novo pyrimidine biosynthesis, glutamine (+ PRPP) => UMP (module M00051, partly present)
1. L-Glutamine => Carbamoyl phosphate. 2 ATP + L-Glutamine + HCO3- + H2O <=> 2 ADP + Orthophosphate + L-Glutamate + Carbamoyl phosphate (R00575, EC 6.3.5.5). Catalysed by carbamoyl-phosphate synthase large subunit: carB (ACJ67_09880); carbamoyl-phosphate synthase small subunit: ACJ67_09885.
2. Carbamoyl phosphate => N-Carbamoyl-L-aspartate. Carbamoyl phosphate + L-Aspartate <=> Orthophosphate + N-Carbamoyl-L-aspartate (R01397, EC 2.1.3.2). Catalysed by aspartate carbamoyltransferase catalytic subunit: pyrB (ACJ67_05055).
3. N-Carbamoyl-L-aspartate <=> (S)-Dihydroorotate. (S)-Dihydroorotate + H2O <=> N-Carbamoyl-L-aspartate (R01993, EC 3.5.2.3). Catalysed by dihydroorotase: ACJ67_05050, ACJ67_12580.
4. (S)-Dihydroorotate <=> Orotate. (S)-Dihydroorotate + Quinone <=> Orotate + Hydroquinone (R01868, EC 1.3.5.2). Catalysed by dihydroorotate dehydrogenase: ACJ67_11365.
5. Orotate + 5-Phospho-alpha-D-ribose 1-diphosphate <=> Orotidine 5'-phosphate. Orotidine 5'-phosphate + Diphosphate <=> Orotate + 5-Phospho-alpha-D-ribose 1-diphosphate (R01870, EC 2.4.2.10). Catalysed by orotate phosphoribosyltransferase: pyrE (ACJ67_14250).
6. Orotidine 5'-phosphate => UMP. Orotidine 5'-phosphate <=> UMP + CO2 (R00965, EC 4.1.1.23). Catalysed by orotidine-5'-phosphate decarboxylase: ACJ67_07725.

Further reactions
- Uracil => UMP. UMP + Diphosphate <=> Uracil + 5-Phospho-alpha-D-ribose 1-diphosphate (R00966, EC 2.4.2.9). Catalysed by pyrimidine operon attenuation protein / uracil phosphoribosyltransferase: ACJ67_05060.
- UMP => Uridine. UMP + H2O <=> Uridine + Orthophosphate (R00963, EC 3.1.3.5). Catalysed by 5'/3'-nucleotidase: ACJ67_09245; 5'-nucleotidase / UDP-sugar diphosphatase: ACJ67_10895.
- Uridine <=> Uracil. Uridine + Orthophosphate <=> Uracil + alpha-D-Ribose 1-phosphate (R01876, EC 2.4.2.2). Catalysed by purine/pyrimidine-nucleoside phosphorylase: ACJ67_08325.
- dUMP => dUDP. ATP + dUMP <=> ADP + dUDP (R02098, EC 2.7.4.9). Catalysed by dTMP kinase: tmk.
- dUMP => Deoxyuridine. dUMP + H2O <=> Deoxyuridine + Orthophosphate (R02102, EC 3.1.3.5). Catalysed by 5'/3'-nucleotidase: ACJ67_09245; 5'-nucleotidase / UDP-sugar diphosphatase: ACJ67_10895.
- dTMP => Thymidine. dTMP + H2O <=> Thymidine + Orthophosphate (R01569, EC 3.1.3.5). Catalysed by 5'/3'-nucleotidase: ACJ67_09245; 5'-nucleotidase / UDP-sugar diphosphatase: ACJ67_10895.
- Thymidine <=> Thymine + 2-Deoxy-D-ribose 1-phosphate. Thymidine + Orthophosphate <=> Thymine + 2-Deoxy-D-ribose 1-phosphate (R01570, EC 2.4.2.2). Catalysed by purine/pyrimidine-nucleoside phosphorylase: ACJ67_08325.
- dTTP => dTMP. dTTP + H2O <=> dTMP + Diphosphate (R11323, EC 3.6.1.-). Catalysed by nucleoside triphosphate pyrophosphatase: ACJ67_05015.
- UTP => UMP. UTP + H2O <=> UMP + Diphosphate (R00662, EC 3.6.1.-). Catalysed by nucleoside triphosphate pyrophosphatase: ACJ67_05015; UTP pyrophosphatase: ACJ67_01495.
- CTP => CMP. CTP + H2O <=> CMP + Diphosphate (R00515, EC 3.6.1.-). Catalysed by nucleoside triphosphate pyrophosphatase: ACJ67_05015.
- Cytosine <=> Cytidine. Cytidine + Orthophosphate <=> Cytosine + alpha-D-Ribose 1-phosphate (R02296, EC 2.4.2.2). Catalysed by purine/pyrimidine-nucleoside phosphorylase: ACJ67_08325.
- CMP => Cytidine. CMP + H2O <=> Cytidine + Orthophosphate (R00511, EC 3.1.3.5). Catalysed by 5'/3'-nucleotidase: ACJ67_09245; 5'-nucleotidase / UDP-sugar diphosphatase: ACJ67_10895.
- CMP <=> CDP. ATP + CMP <=> ADP + CDP (R00512, EC 2.7.4.25). Catalysed by CMP/dCMP kinase: ACJ67_07705.
- dCMP => Deoxycytidine. dCMP + H2O <=> Deoxycytidine + Orthophosphate (R01664, EC 3.1.3.5). Catalysed by 5'/3'-nucleotidase: ACJ67_09245; 5'-nucleotidase / UDP-sugar diphosphatase: ACJ67_10895.
- dCMP <=> dCDP. ATP + dCMP <=> ADP + dCDP (R01665, EC 2.7.4.25). Catalysed by CMP/dCMP kinase: ACJ67_07705.
- 2'-Deoxy-5-hydroxymethylcytidine-5'-diphosphate => 2'-Deoxy-5-hydroxymethylcytidine-5'-triphosphate. 2'-Deoxy-5-hydroxymethylcytidine-5'-diphosphate + ATP <=> 2'-Deoxy-5-hydroxymethylcytidine-5'-triphosphate + ADP (R00139, EC 2.7.4.6). Catalysed by nucleoside-diphosphate kinase: ACJ67_06810.
- dCTP => dUTP. dCTP + H2O <=> dUTP + Ammonia (R02325, EC 3.5.4.13). Catalysed by dCTP deaminase: dcd (ACJ67_06155).
- 3'-UMP => Uridine. 3'-UMP + H2O <=> Uridine + Orthophosphate (R01877, EC 3.1.3.6). Catalysed by 5'/3'-nucleotidase: ACJ67_09245.
- 3'-CMP => Cytidine. 3'-CMP + H2O <=> Cytidine + Orthophosphate (R02370, EC 3.1.3.6). Catalysed by 5'/3'-nucleotidase: ACJ67_09245.

Modules complete in this genome
- Pyrimidine ribonucleotide biosynthesis, UMP => UDP/UTP,CDP/CTP (M00052)
- Deoxyribonucleotide biosynthesis, ADP/GDP/CDP/UDP => dATP/dGTP/dCTP/dUTP (M00053)
- Pyrimidine deoxyribonucleotide biosynthesis, UDP => dTTP (M00938)
